Gut microbiome atlas model msp_1032: Glycolysis / Gluconeogenesis
Organism: unclassified Clostridiales 6 (metagenomic species pangenome msp_1032)
20 reactions.
The model file names no subsystems; reactions are grouped by the subsystem or pathway that their identifiers have in BiGG, VMH, KEGG or MetaCyc, so a group may be only a fragment of its pathway.

1. GTP:oxaloacetate carboxy-lyase (transphosphorylating) (rxn00305), EC 4.1.1.32
   Oxaloacetate + GTP + H+ => CO2 + GDP + Phosphoenolpyruvate  (cytosol)

2. ATP:pyruvate O2-phosphotransferase (rxn00148), EC 2.7.1.40
   ADP + Phosphoenolpyruvate => ATP + Pyruvate  (cytosol)

3. pyruvate:thiamin diphosphate acetaldehydetransferase (rxn00011), EC 1.2.4.1, 2.2.1.6, 4.1.1.1
   Pyruvate + TPP + H+ => CO2 + 2-Hydroxyethyl-ThPP  (cytosol)

4. (S)-Lactate:NAD+ oxidoreductase (rxn00499), EC 1.1.1.27
   NADH + Pyruvate + H+ => NAD + L-Lactate  (cytosol)

5. pyruvate:ferredoxin 2-oxidoreductase (CoA-acetylating) (rxn13974), EC 1.2.7.1
   CoA + Pyruvate + 2 Oxidizedferredoxin => CO2 + Acetyl-CoA + 2 H+ + 2 Reducedferredoxin  (cytosol)

6. 2-Phospho-D-glycerate hydro-lyase (rxn00459), EC 4.2.1.11
   2-Phospho-D-glycerate <=> H2O + Phosphoenolpyruvate  (cytosol)

7. ITP:oxaloacetate carboxy-lyase (transphosphorylating) (rxn00519), EC 4.1.1.32
   Oxaloacetate + H+ + ITP => CO2 + Phosphoenolpyruvate + IDP  (cytosol)

8. Ethanol:NADP+ oxidoreductase (rxn00536), EC 1.1.1.2, 1.1.1.71
   NADP + Ethanol <=> NADPH + H+ + Acetaldehyde  (cytosol)

9. Acetaldehyde:NAD+ oxidoreductase (rxn00506), EC 1.2.1.3, 1.2.1.5
   H2O + NAD + Acetaldehyde => NADH + Acetate + 2 H+  (cytosol)

10. Acetate:CoA ligase (AMP-forming) (rxn00175), EC 6.2.1.1
   ATP + CoA + Acetate + H+ => PPi + AMP + Acetyl-CoA  (cytosol)

11. Acetaldehyde:NADP+ oxidoreductase (rxn00507), EC 1.2.1.3, 1.2.1.5, 1.2.1.4
   H2O + NADP + Acetaldehyde => NADPH + Acetate + 2 H+  (cytosol)

12. Ethanol:NAD+ oxidoreductase (rxn00543), EC 1.1.1.1, 1.1.1.71
   NAD + Ethanol <=> NADH + H+ + Acetaldehyde  (cytosol)

13. alpha-D-Glucose 1-phosphate 1,6-phosphomutase (rxn00704), EC 5.4.2.2, 5.4.2.5
   Glucose-1-phosphate <=> D-glucose-6-phosphate  (cytosol)

14. alpha-D-Glucose 6-phosphate ketol-isomerase (rxn01977), EC 5.1.3.15, 5.3.1.9
   D-glucose-6-phosphate <=> beta-D-Glucose 6-phosphate  (cytosol)

15. beta-D-Glucose 6-phosphate ketol-isomerase (rxn02380), EC 5.3.1.9
   beta-D-Glucose 6-phosphate <=> D-fructose-6-phosphate  (cytosol)

16. D-Glyceraldehyde-3-phosphate ketol-isomerase (rxn00747), EC 5.3.1.1
   Glyceraldehyde3-phosphate <=> Glycerone-phosphate  (cytosol)

17. D-Glyceraldehyde-3-phosphate:NAD+ oxidoreductase(phosphorylating) (rxn00781), EC 1.2.1.12, 1.2.1.13, 1.2.1.59
   NAD + Phosphate + Glyceraldehyde3-phosphate <=> NADH + 1,3-Bisphospho-D-glycerate  (cytosol)

18. ATP:3-phospho-D-glycerate 1-phosphotransferase (rxn01100), EC 2.7.2.3
   ADP + 1,3-Bisphospho-D-glycerate => ATP + H+ + 3-Phosphoglycerate  (cytosol)

19. 2-Phospho-D-glycerate 2,3-phosphomutase (rxn01106), EC 5.4.2.1, 5.4.2.4
   2-Phospho-D-glycerate <=> 3-Phosphoglycerate  (cytosol)

20. ATP:D-glucose 6-phosphotransferase (rxn01169), EC 2.7.1.1, 2.7.1.2
   ATP + beta-D-Glucose => ADP + beta-D-Glucose 6-phosphate  (cytosol)